Metabolism of xenobiotics by cytochrome P450 - Thunnus thynnus (Atlantic bluefin tuna)
KEGG pathway tty00980
Organism: Thunnus thynnus (Atlantic bluefin tuna) (Eukaryotes > Animals > Fishes > other Teleostei)
Derived from the reference map by orthology, which does not show that the pathway is active here.
Class: Metabolism > Xenobiotics biodegradation and metabolism

Reactions:
(1R,2S)-Naphthalene 1,2-oxide => (1R)-Hydroxy-(2R)-glutathionyl-1,2-dihydronaphthalene. (1R,2S)-Naphthalene 1,2-oxide + Glutathione <=> (1R)-Hydroxy-(2R)-glutathionyl-1,2-dihydronaphthalene (R07002, EC 2.5.1.18). Catalysed by glutathione S-transferase kappa 1: 137191266.
(1R,2S)-Naphthalene 1,2-oxide => 1,2-Dihydronaphthalene-1,2-diol. (1R,2S)-Naphthalene 1,2-oxide + H2O <=> 1,2-Dihydronaphthalene-1,2-diol (R07013, EC 3.3.2.9). Catalysed by microsomal epoxide hydrolase: ephx1 (137168762), ephx5 (137196835).
(1S,2R)-Naphthalene 1,2-oxide => (1R)-Glutathionyl-(2R)-hydroxy-1,2-dihydronaphthalene. (1S,2R)-Naphthalene 1,2-oxide + Glutathione <=> (1R)-Glutathionyl-(2R)-hydroxy-1,2-dihydronaphthalene (R07003, EC 2.5.1.18). Catalysed by glutathione S-transferase kappa 1: 137191266.
(1S,2R)-Naphthalene 1,2-oxide => (1S)-Hydroxy-(2S)-glutathionyl-1,2-dihydronaphthalene. (1S,2R)-Naphthalene 1,2-oxide + Glutathione <=> (1S)-Hydroxy-(2S)-glutathionyl-1,2-dihydronaphthalene (R07004, EC 2.5.1.18). Catalysed by glutathione S-transferase kappa 1: 137191266.
(1S,2R)-Naphthalene 1,2-oxide => 1,2-Dihydronaphthalene-1,2-diol. (1S,2R)-Naphthalene 1,2-oxide + H2O <=> 1,2-Dihydronaphthalene-1,2-diol (R07014, EC 3.3.2.9). Catalysed by microsomal epoxide hydrolase: ephx1, ephx5.
1-Nitronaphthalene-7,8-oxide => 1-Nitro-7-hydroxy-8-glutathionyl-7,8-dihydronaphthalene. 1-Nitronaphthalene-7,8-oxide + Glutathione <=> 1-Nitro-7-hydroxy-8-glutathionyl-7,8-dihydronaphthalene (R07023, EC 2.5.1.18). Catalysed by glutathione S-transferase kappa 1: 137191266.
1-Nitronaphthalene-7,8-oxide => 1-Nitro-7-glutathionyl-8-hydroxy-7,8-dihydronaphthalene. 1-Nitronaphthalene-7,8-oxide + Glutathione <=> 1-Nitro-7-glutathionyl-8-hydroxy-7,8-dihydronaphthalene (R07024, EC 2.5.1.18). Catalysed by glutathione S-transferase kappa 1: 137191266.
1-Nitronaphthalene-5,6-oxide => 1-Nitro-5-hydroxy-6-glutathionyl-5,6-dihydronaphthalene. 1-Nitronaphthalene-5,6-oxide + Glutathione <=> 1-Nitro-5-hydroxy-6-glutathionyl-5,6-dihydronaphthalene (R07025, EC 2.5.1.18). Catalysed by glutathione S-transferase kappa 1: 137191266.
1-Nitronaphthalene-5,6-oxide => 1-Nitro-5-glutathionyl-6-hydroxy-5,6-dihydronaphthalene. 1-Nitronaphthalene-5,6-oxide + Glutathione <=> 1-Nitro-5-glutathionyl-6-hydroxy-5,6-dihydronaphthalene (R07026, EC 2.5.1.18). Catalysed by glutathione S-transferase kappa 1: 137191266.
1-Nitronaphthalene-5,6-oxide => 1-Nitro-5,6-dihydroxy-dihydronaphthalene. 1-Nitronaphthalene-5,6-oxide + H2O <=> 1-Nitro-5,6-dihydroxy-dihydronaphthalene (R07027, EC 3.3.2.9). Catalysed by microsomal epoxide hydrolase: ephx1, ephx5.
Bromobenzene-3,4-oxide => 3,4-Dihydro-3-hydroxy-4-S-glutathionyl bromobenzene. Bromobenzene-3,4-oxide + Glutathione <=> 3,4-Dihydro-3-hydroxy-4-S-glutathionyl bromobenzene (R07069, EC 2.5.1.18). Catalysed by glutathione S-transferase kappa 1: 137191266.
Bromobenzene-3,4-oxide => Bromobenzene-3,4-dihydrodiol. Bromobenzene-3,4-oxide + H2O <=> Bromobenzene-3,4-dihydrodiol (R07071, EC 3.3.2.9). Catalysed by microsomal epoxide hydrolase: ephx1, ephx5.
Bromobenzene-2,3-oxide => 2,3-Dihydro-2-S-glutathionyl-3-hydroxy bromobenzene. Bromobenzene-2,3-oxide + Glutathione <=> 2,3-Dihydro-2-S-glutathionyl-3-hydroxy bromobenzene (R07070, EC 2.5.1.18). Catalysed by glutathione S-transferase kappa 1: 137191266.
Bromobenzene-2,3-oxide => Bromobenzene-2,3-dihydrodiol. Bromobenzene-2,3-oxide + H2O <=> Bromobenzene-2,3-dihydrodiol (R07072, EC 3.3.2.9). Catalysed by microsomal epoxide hydrolase: ephx1, ephx5.
Benzo[a]pyrene => Benzo[a]pyrene-4,5-oxide + Benzo[a]pyrene-9,10-oxide + Benzo[a]pyrene-7,8-oxide. Benzo[a]pyrene + NADPH + Oxygen + H+ <=> Benzo[a]pyrene-9,10-oxide + NADP+ + H2O (R07079, EC 1.14.14.1). Catalysed by cytochrome P450 family 1 subfamily B1: cyp1b1 (137196706).
Benzo[a]pyrene-7,8-oxide => Benzo[a]pyrene-7,8-dihydrodiol. Benzo[a]pyrene-7,8-oxide + H2O <=> Benzo[a]pyrene-7,8-dihydrodiol (R07082, EC 3.3.2.9). Catalysed by microsomal epoxide hydrolase: ephx1, ephx5.
Benzo[a]pyrene-7,8-dihydrodiol => 7,8-Dihydro-7-hydroxy-8-S-glutathionyl-benzo[a]pyrene. Benzo[a]pyrene-7,8-dihydrodiol + Glutathione <=> 7,8-Dihydro-7-hydroxy-8-S-glutathionyl-benzo[a]pyrene + H2O (R07084, EC 2.5.1.18). Catalysed by glutathione S-transferase kappa 1: 137191266.
Benzo[a]pyrene-7,8-dihydrodiol => Benzo[a]pyrene-7,8-dihydrodiol-9,10-oxide. Benzo[a]pyrene-7,8-dihydrodiol + NADPH + Oxygen + H+ <=> Benzo[a]pyrene-7,8-dihydrodiol-9,10-oxide + NADP+ + H2O (R07085, EC 1.14.14.1). Catalysed by cytochrome P450 family 1 subfamily B1: cyp1b1.
9-Hydroxybenzo[a]pyrene => 9-Hydroxybenzo[a]pyrene-4,5-oxide. 9-Hydroxybenzo[a]pyrene + NADPH + Oxygen + H+ <=> 9-Hydroxybenzo[a]pyrene-4,5-oxide + NADP+ + H2O (R07087, EC 1.14.14.1). Catalysed by cytochrome P450 family 1 subfamily B1: cyp1b1.
Benzo[a]pyrene-4,5-oxide => 4,5-Dihydro-4-hydroxy-5-S-glutathionyl-benzo[a]pyrene. Benzo[a]pyrene-4,5-oxide + Glutathione <=> 4,5-Dihydro-4-hydroxy-5-S-glutathionyl-benzo[a]pyrene (R07083, EC 2.5.1.18). Catalysed by glutathione S-transferase kappa 1: 137191266.
Benzo[a]pyrene => Benzo[a]pyrene-4,5-oxide + Benzo[a]pyrene-9,10-oxide + Benzo[a]pyrene-7,8-oxide. Benzo[a]pyrene + NADPH + Oxygen + H+ <=> Benzo[a]pyrene-7,8-oxide + NADP+ + H2O (R07080, EC 1.14.14.1). Catalysed by cytochrome P450 family 1 subfamily B1: cyp1b1.
Benzo[a]pyrene => Benzo[a]pyrene-4,5-oxide + Benzo[a]pyrene-9,10-oxide + Benzo[a]pyrene-7,8-oxide. Benzo[a]pyrene + NADPH + Oxygen + H+ <=> Benzo[a]pyrene-4,5-oxide + NADP+ + H2O (R07081, EC 1.14.14.1). Catalysed by cytochrome P450 family 1 subfamily B1: cyp1b1.
2,2-Dichloroacetaldehyde => S-(2,2-Dichloro-1-hydroxy)ethyl glutathione. 2,2-Dichloroacetaldehyde + Glutathione <=> S-(2,2-Dichloro-1-hydroxy)ethyl glutathione (R07091, EC 2.5.1.18). Catalysed by glutathione S-transferase kappa 1: 137191266.
1,1-Dichloroethylene epoxide => 2-(S-Glutathionyl)acetyl chloride. 1,1-Dichloroethylene epoxide + Glutathione <=> 2-(S-Glutathionyl)acetyl chloride + Hydrochloric acid (R07092, EC 2.5.1.18). Catalysed by glutathione S-transferase kappa 1: 137191266.
2-(S-Glutathionyl)acetyl chloride => 2-(S-Glutathionyl)acetyl glutathione. 2-(S-Glutathionyl)acetyl chloride + Glutathione <=> 2-(S-Glutathionyl)acetyl glutathione + Hydrochloric acid (R07094, EC 2.5.1.18). Catalysed by glutathione S-transferase kappa 1: 137191266.
Chloroacetyl chloride => S-(2-Chloroacetyl)glutathione. Chloroacetyl chloride + Glutathione <=> S-(2-Chloroacetyl)glutathione + Hydrochloric acid (R07093, EC 2.5.1.18). Catalysed by glutathione S-transferase kappa 1: 137191266.
Chloral hydrate => Trichloroacetate. Chloral hydrate + NAD+ <=> Trichloroacetate + NADH + H+ (R07104, EC 1.2.1.5). Catalysed by aldehyde dehydrogenase (NAD(P)+): aldh3b1 (137168588), aldh3b4 (137196636).
Chloral hydrate => Trichloroethanol. Chloral hydrate + NADH + H+ <=> Trichloroethanol + NAD+ + H2O (R07105, EC 1.1.1.1). Catalysed by S-(hydroxymethyl)glutathione dehydrogenase / alcohol dehydrogenase: 137189800, 137199664.
Trichloroethanol <=> Trichloroethanol glucuronide. Trichloroethanol + UDP-glucuronate <=> Trichloroethanol glucuronide + UDP (R07106, EC 2.4.1.17). Catalysed by glucuronosyltransferase: 137168594, 137168699, 137172151, ugt5g1 (137174295), 137192466, ugt5d1 (137195012), 137201129.
Trichloroethene => S-(1,2-Dichlorovinyl)glutathione. Trichloroethene + Glutathione <=> S-(1,2-Dichlorovinyl)glutathione + Hydrochloric acid (R07100, EC 2.5.1.18). Catalysed by glutathione S-transferase kappa 1: 137191266.
2-Bromoacetaldehyde => S-(Formylmethyl)glutathione. 2-Bromoacetaldehyde + Glutathione <=> S-(Formylmethyl)glutathione + Hydrobromic acid (R07116, EC 2.5.1.18). Catalysed by glutathione S-transferase kappa 1: 137191266.
1,2-Dibromoethane => Glutathione episulfonium ion. 1,2-Dibromoethane + Glutathione + H+ <=> Glutathione episulfonium ion + 2 Hydrobromic acid (R07113, EC 2.5.1.18). Catalysed by glutathione S-transferase kappa 1: 137191266.
Aflatoxin B1-exo-8,9-epoxide => Aflatoxin B1exo-8,9-epoxide-GSH. Aflatoxin B1-exo-8,9-epoxide + Glutathione <=> Aflatoxin B1exo-8,9-epoxide-GSH (R09409, EC 2.5.1.18). Catalysed by glutathione S-transferase kappa 1: 137191266.
Aflatoxin B1-exo-8,9-epoxide => Aflatoxin B1 diol. Aflatoxin B1-exo-8,9-epoxide + H2O <=> Aflatoxin B1 diol (R09410, EC 3.3.2.9). Catalysed by microsomal epoxide hydrolase: ephx1, ephx5.
Aflatoxin B1 dialdehyde <=> 1,2,3,4-Tetrahydro-alpha,7-dihydroxy-beta-(hydroxymethyl)-9-methoxy-3,4-dioxocyclopenta[c][1]benzopyran-6-propanal (R09412). Catalysed by aflatoxin B1 aldehyde reductase: akr7a3 (137181332).
1,2,3,4-Tetrahydro-alpha,7-dihydroxy-beta-(hydroxymethyl)-9-methoxy-3,4-dioxocyclopenta[c][1]benzopyran-6-propanal <=> 6-[2,3-Dihydroxy-1-(hydroxymethyl)propyl]-1,2-dihydro-7-hydroxy-9-methoxy-cyclopenta[c][1]benzopyran-3,4-dione (R09414). Catalysed by aflatoxin B1 aldehyde reductase: akr7a3.
Aflatoxin B1 dialdehyde <=> alpha-(1,2-Dihydroxyethyl)-1,2,3,4-tetrahydro-7-hydroxy-9-methoxy-3,4-dioxocyclopenta[c][1]benzopyran-6-acetaldehyde (R09413). Catalysed by aflatoxin B1 aldehyde reductase: akr7a3.
alpha-(1,2-Dihydroxyethyl)-1,2,3,4-tetrahydro-7-hydroxy-9-methoxy-3,4-dioxocyclopenta[c][1]benzopyran-6-acetaldehyde <=> 6-[2,3-Dihydroxy-1-(hydroxymethyl)propyl]-1,2-dihydro-7-hydroxy-9-methoxy-cyclopenta[c][1]benzopyran-3,4-dione (R09415). Catalysed by aflatoxin B1 aldehyde reductase: akr7a3.
7,12-Dimethylbenz[a]anthracene => 1a,11b-Dihydro-4,9-dimethylbenz[a]anthra[3,4-b]oxirene. 7,12-Dimethylbenz[a]anthracene + Oxygen + NADPH + H+ <=> 1a,11b-Dihydro-4,9-dimethylbenz[a]anthra[3,4-b]oxirene + H2O + NADP+ (R09416, EC 1.14.14.1). Catalysed by cytochrome P450 family 1 subfamily B1: cyp1b1.
1a,11b-Dihydro-4,9-dimethylbenz[a]anthra[3,4-b]oxirene => trans-3,4-Dihydro-3,4-dihydroxy-7,12-dimethylbenz[a]anthracene. 1a,11b-Dihydro-4,9-dimethylbenz[a]anthra[3,4-b]oxirene + H2O <=> trans-3,4-Dihydro-3,4-dihydroxy-7,12-dimethylbenz[a]anthracene (R09417, EC 3.3.2.9). Catalysed by microsomal epoxide hydrolase: ephx1, ephx5.
trans-3,4-Dihydro-3,4-dihydroxy-7,12-dimethylbenz[a]anthracene => (1aalpha,2beta,3alpha,11calpha)-1a,2,3,11c-Tetrahydro-6,11-dimethylbenzo[6,7]phenanthro[3,4-b]oxirene-2,3-diol. trans-3,4-Dihydro-3,4-dihydroxy-7,12-dimethylbenz[a]anthracene + Oxygen + NADPH + H+ <=> (1aalpha,2beta,3alpha,11calpha)-1a,2,3,11c-Tetrahydro-6,11-dimethylbenzo[6,7]phenanthro[3,4-b]oxirene-2,3-diol + H2O + NADP+ (R09418, EC 1.14.14.1). Catalysed by cytochrome P450 family 1 subfamily B1: cyp1b1.
4-(N-Nitrosomethylamino)-1-(3-pyridyl)-1-butanone => 4-(Methylnitrosamino)-1-(3-pyridyl)-1-butanol. 4-(N-Nitrosomethylamino)-1-(3-pyridyl)-1-butanone + NADPH + H+ <=> 4-(Methylnitrosamino)-1-(3-pyridyl)-1-butanol + NADP+ (R09420, EC 1.1.1.146). Catalysed by corticosteroid 11-beta-dehydrogenase isozyme 1: 137187973.
Links 4-(Methylnitrosamino)-1-(3-pyridyl)-1-butanol and 4-(Methylnitrosamino)-1-(3-pyridyl)-1-butanol glucuronide. 4-(Methylnitrosamino)-1-(3-pyridyl)-1-butanol + UDP-glucuronate <=> 4-(Methylnitrosamino)-1-(3-pyridyl)-1-butanol glucuronide + UDP (R09426, EC 2.4.1.17). Catalysed by glucuronosyltransferase: 137168594, 137168699, 137172151, ugt5g1, 137192466, ugt5d1, 137201129.
Links 4-(Methylnitrosamino)-1-(3-pyridyl)-1-butanol and NNAL-N-glucuronide. 4-(Methylnitrosamino)-1-(3-pyridyl)-1-butanol + UDP-glucuronate <=> NNAL-N-glucuronide + UDP (R09427, EC 2.4.1.17). Catalysed by glucuronosyltransferase: 137168594, 137168699, 137172151, ugt5g1, 137192466, ugt5d1, 137201129.
7,12-Dimethylbenz[a]anthracene => 7,12-Dimethylbenz[a]anthracene 5,6-oxide. 7,12-Dimethylbenz[a]anthracene + Oxygen + NADPH + H+ <=> 7,12-Dimethylbenz[a]anthracene 5,6-oxide + H2O + NADP+ (R09442, EC 1.14.14.1). Catalysed by cytochrome P450 family 1 subfamily B1: cyp1b1.
7,12-Dimethylbenz[a]anthracene 5,6-oxide => trans-5,6-Dihydro-5,6-dihydroxy-7,12-dimethylbenz[a]anthracene. 7,12-Dimethylbenz[a]anthracene 5,6-oxide + H2O <=> trans-5,6-Dihydro-5,6-dihydroxy-7,12-dimethylbenz[a]anthracene (R09443, EC 3.3.2.9). Catalysed by microsomal epoxide hydrolase: ephx1, ephx5.
